Ligand: B2M
Organism: Callithrix jacchus
Protein name: Beta-2-microglobulin

Receptors in cell-cell communication lists:
- HFE: listed by ConnectomeDB2025; inferred from the human pair; PMID 39128984